# Pentose phosphate pathway - Tripterygium wilfordii (thunder duke vine)
KEGG pathway twl00030
Organism: Tripterygium wilfordii (thunder duke vine) (Eukaryotes > Plants > Eudicots > Bittersweet family)
The steps and any description are KEGG's general ones. This genome's genes are matched to them by orthology.
Class: Metabolism > Carbohydrate metabolism

[Pentose phosphate pathway, oxidative phase, glucose-6P => ribulose-5P (module M00006, complete in this genome)]
(1) beta-D-Glucose 6-phosphate => D-Glucono-1,5-lactone 6-phosphate. beta-D-Glucose 6-phosphate + NADP+ <=> D-Glucono-1,5-lactone 6-phosphate + NADPH + H+ (R02736, EC 1.1.1.363, 1.1.1.49). Catalysed by glucose-6-phosphate 1-dehydrogenase: 120000208, 120000248, 120001120, 120009737, 120010710. Alternatively: beta-D-Glucose 6-phosphate + NAD+ <=> D-Glucono-1,5-lactone 6-phosphate + NADH + H+ (R10907, EC 1.1.1.363). Catalysed by glucose-6-phosphate 1-dehydrogenase: 120000208, 120000248, 120001120, 120009737, 120010710.
(2) D-Glucono-1,5-lactone 6-phosphate => 6-Phospho-D-gluconate. D-Glucono-1,5-lactone 6-phosphate + H2O <=> 6-Phospho-D-gluconate (R02035, EC 3.1.1.31). Catalysed by 6-phosphogluconolactonase: 119984530, 119999350, 120013222.
(3) 6-Phospho-D-gluconate => D-Ribulose 5-phosphate. 6-Phospho-D-gluconate + NADP+ <=> D-Ribulose 5-phosphate + CO2 + NADPH + H+ (R01528, EC 1.1.1.44). Catalysed by 6-phosphogluconate dehydrogenase: 119987312, 119996727, 120016458, 120016678. Alternatively: 6-Phospho-D-gluconate + NAD+ <=> D-Ribulose 5-phosphate + CO2 + NADH + H+ (R10221, EC 1.1.1.343). Catalysed by 6-phosphogluconate dehydrogenase: 119987312, 119996727, 120016458, 120016678.

[Pentose phosphate pathway (Pentose phosphate cycle) (module M00004, partly present)]
(1) beta-D-Glucose 6-phosphate => D-Glucono-1,5-lactone 6-phosphate. Reaction R02736 (120000208, 120000248, 120001120, 120009737, 120010710), as in step 1 of module M00006. Alternatively: Reaction R10907 (120000208, 120000248, 120001120, 120009737, 120010710), as in step 1 of module M00006.
(2) D-Glucono-1,5-lactone 6-phosphate => 6-Phospho-D-gluconate. Reaction R02035 (119984530, 119999350, 120013222), as in step 2 of module M00006.
(3) 6-Phospho-D-gluconate => D-Ribulose 5-phosphate. Reaction R01528 (119987312, 119996727, 120016458, 120016678), as in step 3 of module M00006. Alternatively: Reaction R10221 (119987312, 119996727, 120016458, 120016678), as in step 3 of module M00006.
(4) D-Ribulose 5-phosphate <=> D-Xylulose 5-phosphate (R01529, EC 5.1.3.1). Catalysed by ribulose-phosphate 3-epimerase: 119999409, 120016703.
(5) From the product of step 3: D-Ribulose 5-phosphate <=> D-Ribose 5-phosphate. D-Ribose 5-phosphate <=> D-Ribulose 5-phosphate (R01056, EC 5.3.1.6). Catalysed by ribose 5-phosphate isomerase A: 119991630.
(6) D-Ribose 5-phosphate + D-Xylulose 5-phosphate <=> Sedoheptulose 7-phosphate + D-Glyceraldehyde 3-phosphate. Reaction R01641. No gene is listed for this step.
(7) Sedoheptulose 7-phosphate + D-Glyceraldehyde 3-phosphate <=> D-Erythrose 4-phosphate + D-Fructose 6-phosphate. Reaction R08575. No gene is listed for this step.
(8) D-Erythrose 4-phosphate + D-Xylulose 5-phosphate <=> D-Fructose 6-phosphate + D-Glyceraldehyde 3-phosphate. Reaction R01067. No gene is listed for this step.
(9) D-Fructose 6-phosphate <=> alpha-D-Glucose 6-phosphate. alpha-D-Glucose 6-phosphate <=> D-Fructose 6-phosphate (R13199, EC 5.3.1.9). Catalysed by glucose-6-phosphate isomerase: 120000782.
(10) alpha-D-Glucose 6-phosphate <=> beta-D-Glucose 6-phosphate (R02739, EC 5.3.1.9). Catalysed by glucose-6-phosphate isomerase: 120000782.

[Further reactions]
* D-Fructose 6-phosphate => D-Fructose 1,6-bisphosphate. ATP + D-Fructose 6-phosphate <=> ADP + D-Fructose 1,6-bisphosphate (R00756, EC 2.7.1.11). Catalysed by 6-phosphofructokinase 1: 119985792, 119995366, 119996636, 119997394, 120005564, 120007057, 120012760.
* D-Fructose 1,6-bisphosphate <=> D-Glyceraldehyde 3-phosphate. D-Fructose 1,6-bisphosphate <=> Glycerone phosphate + D-Glyceraldehyde 3-phosphate (R01068, EC 4.1.2.13). Catalysed by fructose-bisphosphate aldolase, class I: 119982008, 119985415, 119991177, 119993409, 119998698, 120002438, 120002835, 120013352, 120013440.
* D-Ribose 5-phosphate <=> 5-Phospho-alpha-D-ribose 1-diphosphate. ATP + D-Ribose 5-phosphate <=> AMP + 5-Phospho-alpha-D-ribose 1-diphosphate (R01049, EC 2.7.6.1). Catalysed by ribose-phosphate pyrophosphokinase: 119983651, 119986633, 120017065.
* D-Fructose 6-phosphate <=> D-Fructose 1,6-bisphosphate. Diphosphate + D-Fructose 6-phosphate <=> Orthophosphate + D-Fructose 1,6-bisphosphate (R00764, EC 2.7.1.90). Catalysed by diphosphate-dependent phosphofructokinase: 119989990, 119990860, 119999228, 120010332.
* D-Fructose 1,6-bisphosphate => D-Fructose 6-phosphate. D-Fructose 1,6-bisphosphate + H2O <=> D-Fructose 6-phosphate + Orthophosphate (R00762, EC 3.1.3.11). Catalysed by fructose-1,6-bisphosphatase I: 119982142, 119983591, 119984053, 119988575, 119998413.
* alpha-D-Glucose 6-phosphate <=> beta-D-Fructose 6-phosphate (R02740, EC 5.3.1.9). Catalysed by glucose-6-phosphate isomerase: 120000782.
* D-Gluconic acid => 6-Phospho-D-gluconate. ATP + D-Gluconic acid <=> ADP + 6-Phospho-D-gluconate (R01737, EC 2.7.1.12). Catalysed by gluconokinase: 120015944.
* D-Ribose <=> D-Ribose 5-phosphate. ATP + D-Ribose <=> ADP + D-Ribose 5-phosphate (R01051, EC 2.7.1.15). Catalysed by ribokinase: 119988265.
* alpha-D-Ribose 1-phosphate <=> D-Ribose 5-phosphate (R01057, EC 5.4.2.2). Catalysed by phosphoglucomutase: 119985679, 119998447, 120013588.
* Deoxyribose <=> 2-Deoxy-D-ribose 5-phosphate. 2-Deoxy-D-ribose 5-phosphate + ADP <=> Deoxyribose + ATP (R02750, EC 2.7.1.15). Catalysed by ribokinase: 119988265.

[Modules complete in this genome]
* PRPP biosynthesis, ribose-5P => PRPP (M00005)
* Pentose phosphate pathway, oxidative phase, glucose-6P => ribulose-5P (M00006)
* Pentose phosphate pathway, non-oxidative phase, fructose-6P => ribose-5P (M00007)
